Regulon: Solyc05g012500.2 targets
Species: Solanum lycopersicum
Database: PlantRegMap
Method: promoter scan with the factor's binding motif, no further support

Genes with the motif in their promoter (255):
ALC, ARF10A, G, RPL37, SLF12, Solyc00g005490.1, Solyc00g007060.2, Solyc00g010540.1, Solyc00g015760.1, Solyc00g017750.1, Solyc00g025520.1, Solyc00g028530.1, Solyc00g031710.1, Solyc00g056180.1, Solyc00g074830.1, Solyc00g085370.1, Solyc00g088210.1, Solyc00g097760.1, Solyc00g123040.1, Solyc00g124840.1, Solyc00g126430.1, Solyc00g153980.1, Solyc00g210860.1, Solyc00g324530.1, Solyc01g005110.2,
Solyc01g008780.2, Solyc01g011020.1, Solyc01g012610.1, Solyc01g012670.1, Solyc01g012680.1, Solyc01g012740.1, Solyc01g013790.1, Solyc01g013810.1, Solyc01g013840.1, Solyc01g013950.1, Solyc01g014420.1, Solyc01g014440.1, Solyc01g014620.1, Solyc01g016570.1, Solyc01g017970.1, Solyc01g018050.1, Solyc01g034010.1, Solyc01g034050.1, Solyc01g049900.2, Solyc01g056950.1, Solyc01g058490.1, Solyc01g065780.1, Solyc01g065790.1, Solyc01g066150.1, Solyc01g079100.2,
Solyc01g088840.1, Solyc01g090680.2, Solyc01g093980.2, Solyc01g095400.2, Solyc01g103640.2, Solyc01g104120.1, Solyc01g105180.2, Solyc01g105370.2, Solyc01g107440.2, Solyc01g108960.1, Solyc01g111490.1, Solyc01g111920.2, Solyc02g005550.1, Solyc02g021080.1, Solyc02g032370.1, Solyc02g032430.1, Solyc02g032620.1, Solyc02g050180.2, Solyc02g062230.1, Solyc02g062450.1, Solyc02g063020.1, Solyc02g063440.2, Solyc02g064600.2, Solyc02g064620.2, Solyc02g068820.1,
Solyc02g070290.2, Solyc02g070870.2, Solyc02g071410.2, Solyc02g071470.2, Solyc02g071960.1, Solyc02g076890.1, Solyc02g080130.2, Solyc02g082910.2, Solyc02g086380.1, Solyc02g088480.2, Solyc02g089660.1, Solyc02g092900.1, Solyc02g093120.2, Solyc03g005130.1, Solyc03g005220.2, Solyc03g005670.2, Solyc03g006630.2, Solyc03g006990.1, Solyc03g007800.2, Solyc03g013410.1, Solyc03g013560.1, Solyc03g033770.1, Solyc03g051730.1, Solyc03g058610.1, Solyc03g058730.1,
Solyc03g058810.1, Solyc03g058820.1, Solyc03g063420.1, Solyc03g065090.1, Solyc03g065130.1, Solyc03g065140.1, Solyc03g081270.1, Solyc03g083810.2, Solyc03g093960.1, Solyc03g095180.2, Solyc03g096270.1, Solyc03g096560.1, Solyc03g096700.1, Solyc03g117060.2, Solyc03g120110.2, Solyc03g120540.2, Solyc03g120870.2, Solyc03g123780.2, Solyc03g124030.2, Solyc04g008700.2, Solyc04g014650.2, Solyc04g025640.1, Solyc04g058070.2, Solyc04g071530.1, Solyc04g072790.1,
Solyc04g074620.1, Solyc04g074630.2, Solyc04g079250.2, Solyc04g081570.2, Solyc05g007260.2, Solyc05g007620.1, Solyc05g009700.2, Solyc05g016530.1, Solyc05g021140.1, Solyc05g024400.1, Solyc05g025540.1, Solyc05g025680.1, Solyc05g026110.1, Solyc05g046000.2, Solyc05g048780.1, Solyc06g005080.2, Solyc06g010230.2, Solyc06g018100.2, Solyc06g019130.1, Solyc06g019150.1, Solyc06g019160.1, Solyc06g043210.1, Solyc06g048670.2, Solyc06g050720.2, Solyc06g050810.2,
Solyc06g054350.2, Solyc06g054500.1, Solyc06g062660.2, Solyc06g062950.1, Solyc06g063170.2, Solyc06g063350.1, Solyc06g068520.2, Solyc06g071260.2, Solyc06g072650.1, Solyc06g073220.1, Solyc06g074280.2, Solyc06g074300.2, Solyc06g076970.2, Solyc06g082020.2, Solyc06g082660.2, Solyc07g017620.1, Solyc07g018180.1, Solyc07g025510.2, Solyc07g026630.1, Solyc07g032190.1, Solyc07g032760.1, Solyc07g040940.2, Solyc07g041420.1, Solyc07g041820.1, Solyc07g042650.1,
Solyc07g042980.2, Solyc07g047920.1, Solyc07g052770.2, Solyc07g061870.1, Solyc07g061930.1, Solyc07g062620.2, Solyc07g064420.2, Solyc07g066270.2, Solyc08g041770.2, Solyc08g061690.1, Solyc08g062440.1, Solyc08g062880.1, Solyc08g065440.2, Solyc08g066270.1, Solyc08g067390.2, Solyc08g074430.1, Solyc08g080540.2, Solyc09g011180.1, Solyc09g011670.2, Solyc09g015900.1, Solyc09g016930.1, Solyc09g018530.1, Solyc09g018940.1, Solyc09g042290.1, Solyc09g056460.1,
Solyc09g057750.1, Solyc09g057840.1, Solyc09g059700.1, Solyc09g065720.2, Solyc09g072520.1, Solyc09g075680.1, Solyc09g092310.1, Solyc09g098380.1, Solyc09g098570.1, Solyc10g008720.2, Solyc10g011980.2, Solyc10g018420.1, Solyc10g024450.1, Solyc10g044750.1, Solyc10g044870.1, Solyc10g045560.1, Solyc10g045690.1, Solyc10g050840.1, Solyc10g052500.1, Solyc10g052600.1, Solyc10g062300.1, Solyc10g076550.1, Solyc10g080510.1, Solyc10g081040.1, Solyc11g005220.1,
Solyc11g005550.1, Solyc11g006320.1, Solyc11g007770.1, Solyc11g010310.1, Solyc11g017190.1, Solyc11g022470.1, Solyc11g027780.1, Solyc11g027950.1, Solyc11g039420.1, Solyc11g042620.1, Solyc11g042810.1, Solyc11g043210.1, Solyc11g044530.1, Solyc11g061850.1, Solyc11g061990.1, Solyc11g068860.1, Solyc11g068930.1, Solyc12g005580.1, Solyc12g007170.1, Solyc12g035600.1, Solyc12g040510.1, Solyc12g041910.1, Solyc12g042290.1, Solyc12g056690.1, Solyc12g056830.1,
Solyc12g057030.1, Solyc12g088020.1, Solyc12g088350.1, Solyc12g088480.1, Solyc12g099160.1
